Organism: Camelina sativa
Source: PlantRegMap
Method: promoter motif matches that lie in conserved elements or pass the FunTFBS conservation filter

Targets with a functional binding site (FunTFBS) (40):
Csa02g028180, Csa02g076590, Csa03g010030, Csa03g032040, Csa03g032050, Csa04g002470, Csa04g050410, Csa04g052240, Csa05g014630, Csa06g001280, Csa06g025660, Csa06g025670, Csa07g007870, Csa08g004580, Csa09g001360, Csa09g001370, Csa09g070740, Csa09g083960, Csa09g086440, Csa10g016800, Csa10g023230, Csa10g049270, Csa11g033660, Csa11g058780, Csa12g067120,
Csa13g015260, Csa13g044750, Csa14g036470, Csa15g002090, Csa17g040680, Csa17g095090, Csa19g003100, Csa19g003110, Csa19g024520, Csa19g045010, Csa19g046560, Csa20g025390, Csa20g026920, Csa20g063150, Csa20g071160

Regulon: Csa04g067600 targets
